722731.3 (emmamglass/ProbioticsAndWomensHealth): Metabolism of xenobiotics by cytochrome P450
Organism: Mycobacterium shigaense
29 reactions and 17 genes.
The model file names no subsystems; reactions are grouped by the subsystem or pathway that their identifiers have in BiGG, VMH, KEGG or MetaCyc, so a group may be only a fragment of its pathway.
The model names genes by KEGG entries, such as fal:FRAAL1691. These are probably homologs, not this organism's own genes.

reaction | equation | compartment | EC | gene rule | PMID
rxn04874_c: bromobenzene-3,4-oxide hydrolase | Bromobenzene-3,4-oxide + H2O ⇌ Bromobenzene-3,4-dihydrodiol | cytosol | 3.3.2.9 | fal:FRAAL1691 or fal:FRAAL3740 | -
rxn15644_c: (1R,2S)-naphthalene 1,2-oxide hydrolase | (1R,2S)-Naphthalene epoxide + H2O ⇌ trans-1,2-Dihydronaphthalene-1,2-diol | cytosol | 3.3.2.9 | fal:FRAAL1691 or fal:FRAAL3740 | -
rxn16247_c: epoxide hydrolase | 2,3-Epoxyaflatoxin B1 + H2O ⇌ Aflatoxin B1 diol | cytosol | 3.3.2.9 | fal:FRAAL1691 or fal:FRAAL3740 | -
rxn16254_c: microsomal epoxide hydrolase | 1a,11b-Dihydro-4,9-dimethylbenz[a]anthra[3,4-b]oxirene + H2O ⇌ trans-3,4-Dihydro-3,4-dihydroxy-7,12-dimethylbenz[a]anthracene | cytosol | 3.3.2.9 | fal:FRAAL1691 or fal:FRAAL3740 | -
rxn32737_c: (1S,2R)-naphthalene 1,2-oxide hydrolase | (1S,2R)-Naphthalene epoxide + H2O ⇌ 1,2-Dihydronaphthalene-1,2-diol | cytosol | 3.3.2.9 | fal:FRAAL1691 or fal:FRAAL3740 | -
rxn15651_c: benzo[a]pyrene-7,8-oxide hydrolase | Benzo[a]pyrene-7,8-oxide + H2O ⇌ Benzo[a]pyrene-cis-7,8-dihydrodiol | cytosol | 3.3.2.9 | fal:FRAAL1691 or fal:FRAAL3740 | -
rxn15652_c: 7,8-dihydro-7-hydroxy-8-S-glutathionyl-benzo[a]pyrene hydrolase | GSH + Benzo[a]pyrene-cis-7,8-dihydrodiol ⇌ 7,8-Dihydro-7-hydroxy-8-S-glutathionyl-benzo[a]pyrene + H2O | cytosol | 2.5.1.18 | sye:Syncc9902_1396 | -
rxn04834_c: 1-nitronaphthalene-5,6-oxide hydrolase | 1-Nitronaphthalene-5,6-oxide + H2O ⇌ 1,2-Dihydro-5-nitro-1,2-naphthalenediol | cytosol | 3.3.2.9 | fal:FRAAL1691 or fal:FRAAL3740 | -
rxn16280_c: microsomal epoxide hydrolase | 7,12-Dimethylbenz[a]anthracene 5,6-oxide + H2O ⇌ trans-5,6-Dihydro-5,6-dihydroxy-7,12-dimethylbenz[a]anthracene | cytosol | 3.3.2.9 | fal:FRAAL1691 or fal:FRAAL3740 | -
rxn04875_c: bromobenzene-2,3-oxide hydrolase | Bromobenzene-2,3-oxide + H2O ⇌ Bromobenzene-2,3-dihydrodiol | cytosol | 3.3.2.9 | fal:FRAAL1691 or fal:FRAAL3740 | -
rxn32682_c: Trichloroethanol:NAD+ oxidoreductase | Chloral hydrate + NADH + H+ ⇌ Trichloroethanol + H2O + NAD | cytosol | 1.1.1.1 | gpo:GPOL_c28920 or toy:FO059_07865 or mdx:BTO20_12475 or xom:XOO1325 or bts:Btus_1061 or mpa:MAP_1613c or rpb:RPB_1148 or mfj:MFLOJ_41770 or msm:MSMEG_6616 or esi:Exig_1536 or reh:H16_B0517 or nfa:NFA_35620 or mshg:MSG_02634 or tvo:TVG1348694 | -
rxn16246_c: glutathione-S-transferase | GSH + 2,3-Epoxyaflatoxin B1 ⇌ Aflatoxin B1exo-8,9-epoxide-GSH | cytosol | 2.5.1.18 | sye:Syncc9902_1396 | -
rxn04895_c: 1,1-Dichloroethylene-Epoxide:Glutathione S-(Chloroepoxyethyl)Transferase [2-(S-Glutathionyl)Acetyl-Chloride-Forming] | 2,2-Dichlorooxirane + GSH ⇌ 2-(S-Glutathionyl)acetyl chloride + H+ + Cl- | cytosol | 2.5.1.18 | sye:Syncc9902_1396 | -
rxn04903_c: Trichloroethene:Glutathione S-(1,2-Dichlorovinyl)Transferase | TCE + GSH ⇌ DCVG + H+ + Cl- | cytosol | 2.5.1.18 | sye:Syncc9902_1396 | -
rxn07181_c: 2-(S-Glutathionyl)Acetyl-Chloride:Glutathione 2-(S-Glutathionyl)Acetyltransferase | GSH + 2-(S-Glutathionyl)acetyl chloride ⇌ 2-(S-Glutathionyl)acetyl glutathione + H+ + Cl- | cytosol | 2.5.1.18 | sye:Syncc9902_1396 | -
rxn04896_c: Chloroacetyl-Chloride:Glutathione S-Chloroacetyltransferase | Chloroacetyl chloride + GSH ⇌ S-(2-Chloroacetyl)glutathione + H+ + Cl- | cytosol | 2.5.1.18 | sye:Syncc9902_1396 | -
rxn04832_c: 1-Nitro-5-Hydroxy-6-Glutathionyl-5,6-Dihydronaphthalene Glutathione-Lyase (Epoxide-Forming) | GSH + 1-Nitronaphthalene-5,6-oxide ⇌ 1-Nitro-5-hydroxy-6-glutathionyl-5,6-dihydronaphthalene | cytosol | 2.5.1.18 | sye:Syncc9902_1396 | -
rxn04830_c: 1-Nitro-7-Hydroxy-8-Glutathionyl-7,8-Dihydronaphthalene Glutathione-Lyase (Epoxide-Forming) | 1-Nitronaphthalene-7,8-oxide + GSH ⇌ 1-Nitro-7-hydroxy-8-glutathionyl-7,8-dihydronaphthalene | cytosol | 2.5.1.18 | sye:Syncc9902_1396 | -
rxn04873_c: 2,3-Dihydro-2-S-Glutathionyl-3-Hydroxy Bromobenzene Glutathione-Lyase (Epoxide-Forming) | GSH + Bromobenzene-2,3-oxide ⇌ 2,3-Dihydro-2-S-glutathionyl-3-hydroxy bromobenzene | cytosol | 2.5.1.18 | sye:Syncc9902_1396 | -
rxn04811_c: (1S)-Hydroxy-(2S)-Glutathionyl-1,2-Dihydronaphthalene Glutathione-Lyase (Epoxide-Forming) | GSH + (1S,2R)-Naphthalene epoxide ⇌ (1S)-Hydroxy-(2S)-glutathionyl-1,2-dihydronaphthalene | cytosol | 2.5.1.18 | sye:Syncc9902_1396 | -
rxn04894_c: S-(2,2-Dichloro-1-Hydroxy)Ethyl-Glutathione 2,2-Dichloroacetaldehyde-Lyase (Glutathione-Forming) | 2,2-Dichloroacetaldehyde + GSH ⇌ S-(2,2-Dichloro-1-hydroxy)ethyl glutathione | cytosol | 2.5.1.18 | sye:Syncc9902_1396 | -
rxn04886_c: 4,5-Dihydro-4-Hydroxy-5-S-Glutathionyl-Benzo[A]Pyrene Glutathione-Lyase (Epoxide-Forming) | Benzo[a]pyrene-4,5-oxide + GSH ⇌ 4,5-Dihydro-4-hydroxy-5-S-glutathionyl-benzo[a]pyrene | cytosol | 2.5.1.18 | sye:Syncc9902_1396 | -
rxn31883_c: 2-Bromoacetaldehyde:Glutathione S-(Formylmethyl)Transferase | 2-Bromoacetaldehyde + GSH ⇌ HBr + S-(Formylmethyl)glutathione + H+ | cytosol | 2.5.1.18 | sye:Syncc9902_1396 | -
rxn32152_c: 1,2-Dibromoethane:Glutathione Ethylenetransferase | 1,2-Dibromoethane + GSH ⇌ Glutathione episulfonium ion + H+ + 2 HBr | cytosol | 2.5.1.18 | sye:Syncc9902_1396 | -
rxn04810_c: (1R)-Glutathionyl-(2R)-Hydroxy-1,2-Dihydronaphthalene Glutathione-Lyase (Epoxide-Forming) | GSH + (1S,2R)-Naphthalene epoxide ⇌ (1R)-Glutathionyl-(2R)-hydroxy-1,2-dihydronaphthalene | cytosol | 2.5.1.18 | sye:Syncc9902_1396 | -
rxn04872_c: 3,4-Dihydro-3-Hydroxy-4-S-Glutathionyl Bromobenzene Glutathione-Lyase (Epoxide-Forming) | GSH + Bromobenzene-3,4-oxide ⇌ 3,4-Dihydro-3-hydroxy-4-S-glutathionyl bromobenzene | cytosol | 2.5.1.18 | sye:Syncc9902_1396 | -
rxn04833_c: 1-Nitro-5-Glutathionyl-6-Hydroxy-5,6-Dihydronaphthalene Glutathione-Lyase (Epoxide-Forming) | GSH + 1-Nitronaphthalene-5,6-oxide ⇌ 1-Nitro-5-glutathionyl-6-hydroxy-5,6-dihydronaphthalene | cytosol | 2.5.1.18 | sye:Syncc9902_1396 | -
rxn04809_c: (1R)-Hydroxy-(2R)-Glutathionyl-1,2-Dihydronaphthalene Glutathione-Lyase (Epoxide-Forming) | GSH + (1R,2S)-Naphthalene epoxide ⇌ (1R)-Hydroxy-(2R)-glutathionyl-1,2-dihydronaphthalene | cytosol | 2.5.1.18 | sye:Syncc9902_1396 | -
rxn04831_c: 1-Nitro-7-Glutathionyl-8-Hydroxy-7,8-Dihydronaphthalene Glutathione-Lyase (Epoxide-Forming) | GSH + 1-Nitronaphthalene-7,8-oxide ⇌ 1-Nitro-7-glutathionyl-8-hydroxy-7,8-dihydronaphthalene | cytosol | 2.5.1.18 | sye:Syncc9902_1396 | -